A KEGG organism pathway
Organism: Microbacterium limosum (Prokaryotes > Bacteria > Actinomycetota > Microbacterium)
The steps and any description are KEGG's general ones. This genome's genes are matched to them by orthology.

Reaction sequence 1
(1) L-Serine <=> O-Acetyl-L-serine. L-Serine + Acetyl-CoA <=> O-Acetyl-L-serine + CoA (R00586, EC 2.3.1.30). Catalysed by serine O-acetyltransferase: epsC (RYJ27_08240).
(2) O-Acetyl-L-serine + Hydrogen sulfide => L-Cysteine. O-Acetyl-L-serine + Hydrogen sulfide <=> L-Cysteine + Acetate (R00897, EC 2.5.1.47). Catalysed by cysteine synthase: cysK (RYJ27_08235).

Reaction sequence 2 (genes listed for only part of it)
(1) L-Aspartate => 4-Phospho-L-aspartate. ATP + L-Aspartate <=> ADP + 4-Phospho-L-aspartate (R00480, EC 2.7.2.4). Catalysed by aspartate kinase: RYJ27_03205.
(2) 4-Phospho-L-aspartate => L-Aspartate 4-semialdehyde. L-Aspartate 4-semialdehyde + Orthophosphate + NADP+ <=> 4-Phospho-L-aspartate + NADPH + H+ (R02291, EC 1.2.1.11). Catalysed by aspartate-semialdehyde dehydrogenase: RYJ27_03210.
(3) L-Aspartate 4-semialdehyde <=> L-Homoserine. L-Homoserine + NAD+ <=> L-Aspartate 4-semialdehyde + NADH + H+ (R01773, EC 1.1.1.3). Catalysed by homoserine dehydrogenase: RYJ27_08285. Alternatively: L-Homoserine + NADP+ <=> L-Aspartate 4-semialdehyde + NADPH + H+ (R01775, EC 1.1.1.3). Catalysed by homoserine dehydrogenase: RYJ27_08285.
(4) L-Homoserine <=> O-Succinyl-L-homoserine. Succinyl-CoA + L-Homoserine <=> CoA + O-Succinyl-L-homoserine (R01777, EC 2.3.1.46). Catalysed by homoserine O-acetyltransferase/O-succinyltransferase: RYJ27_08480.
(5) O-Succinyl-L-homoserine => L-Cystathionine. Reaction R03260. No gene is listed for this step.
(6) From the product of step 3: L-Homoserine => O-Phospho-L-homoserine. ATP + L-Homoserine <=> ADP + O-Phospho-L-homoserine (R01771, EC 2.7.1.39). Catalysed by homoserine kinase: thrB (RYJ27_08275).
(7) O-Phospho-L-homoserine => L-Cystathionine. Reaction R13363. No gene is listed for this step.
(8) L-Cystathionine => L-Homocysteine. L-Cystathionine + H2O <=> L-Homocysteine + Ammonia + Pyruvate (R01286, EC 4.4.1.13). Catalysed by cysteine-S-conjugate beta-lyase: RYJ27_06935.
(9) L-Homocysteine => L-Methionine. 5-Methyltetrahydropteroyltri-L-glutamate + L-Homocysteine <=> Tetrahydropteroyltri-L-glutamate + L-Methionine (R04405, EC 2.1.1.14). Catalysed by 5-methyltetrahydropteroyltriglutamate--homocysteine methyltransferase: RYJ27_06245.

Reaction sequence 3 (genes listed for only part of it)
(1) L-Methionine => S-Adenosyl-L-methionine. Orthophosphate + Diphosphate + S-Adenosyl-L-methionine <=> ATP + L-Methionine + H2O (R00177, EC 2.5.1.6). Catalysed by S-adenosylmethionine synthetase: metK (RYJ27_06540).
(2) S-Adenosyl-L-methionine => S-Adenosyl-L-homocysteine. S-Adenosyl-L-methionine + DNA cytosine <=> S-Adenosyl-L-homocysteine + 5-Methylcytosine in DNA (R04858, EC 2.1.1.37). Catalysed by DNA (cytosine-5)-methyltransferase 1: dcm (RYJ27_12775).
(3) S-Adenosyl-L-homocysteine => L-Homocysteine. S-Adenosyl-L-homocysteine + H2O <=> Adenosine + L-Homocysteine (R00192, EC 3.13.2.1). Catalysed by adenosylhomocysteinase: ahcY (RYJ27_08710).
(4) L-Serine + L-Homocysteine => L-Cystathionine. Reaction R01290. No gene is listed for this step.

Further reactions
- 5'-Methylthioadenosine => 5-Methylthio-D-ribose. 5'-Methylthioadenosine + H2O <=> Adenine + 5-Methylthio-D-ribose (R01401, EC 3.2.2.9). Catalysed by adenosylhomocysteine nucleosidase: RYJ27_02100.
- S-Adenosyl-L-homocysteine => S-Ribosyl-L-homocysteine. S-Adenosyl-L-homocysteine + H2O <=> S-Ribosyl-L-homocysteine + Adenine (R00194, EC 3.2.2.9). Catalysed by adenosylhomocysteine nucleosidase: RYJ27_02100.
- Methanethiol => L-Methionine. O-Acetyl-L-homoserine + Methanethiol <=> L-Methionine + Acetate (R00651, EC 2.5.1.49). Catalysed by O-acetylhomoserine (thiol)-lyase: RYJ27_06525, RYJ27_08475, RYJ27_09775.
- 5'-Methylthioadenosine => 5'-S-Methyl-5'-thioinosine. 5'-Methylthioadenosine + H2O <=> 5'-S-Methyl-5'-thioinosine + Ammonia (R09660, EC 3.5.4.31). Catalysed by 5-methylthioadenosine/S-adenosylhomocysteine deaminase: RYJ27_00510.
- S-Inosyl-L-homocysteine => S-Adenosyl-L-homocysteine. S-Adenosyl-L-homocysteine + H2O <=> S-Inosyl-L-homocysteine + Ammonia (R00193, EC 3.5.4.28). Catalysed by 5-methylthioadenosine/S-adenosylhomocysteine deaminase: RYJ27_00510.
- L-Homoserine => O-Acetyl-L-homoserine. Acetyl-CoA + L-Homoserine <=> CoA + O-Acetyl-L-homoserine (R01776, EC 2.3.1.31). Catalysed by homoserine O-acetyltransferase/O-succinyltransferase: RYJ27_08480.
- O-Acetyl-L-homoserine => L-Homocysteine. O-Acetyl-L-homoserine + Hydrogen sulfide <=> L-Homocysteine + Acetate (R01287, EC 2.5.1.49). Catalysed by O-acetylhomoserine (thiol)-lyase: RYJ27_06525, RYJ27_08475, RYJ27_09775.
- O-Acetyl-L-homoserine => L-Homocysteine. O-Acetyl-L-homoserine + Thiosulfate + Thioredoxin + H+ <=> L-Homocysteine + Sulfite + Thioredoxin disulfide + Acetate (R02026). Catalysed by O-acetylhomoserine (thiol)-lyase: RYJ27_06525, RYJ27_08475, RYJ27_09775.
- 2-Oxobutanoate <=> (S)-2-Aminobutanoate. (S)-2-Aminobutanoate + 2-Oxoglutarate <=> 2-Oxobutanoate + L-Glutamate (R10991, EC 2.6.1.42). Catalysed by branched-chain amino acid aminotransferase: RYJ27_07415.
- L-Cysteine <=> Pyruvate. L-Cysteine + H2O <=> Hydrogen sulfide + Pyruvate + Ammonia (R00782, EC 4.4.1.13). Catalysed by cysteine-S-conjugate beta-lyase: RYJ27_06935.
- 3-Sulfino-L-alanine => 3-Sulfinylpyruvate. 3-Sulfino-L-alanine + 2-Oxoglutarate <=> 3-Sulfinylpyruvate + L-Glutamate (R02619, EC 2.6.1.1). Catalysed by aspartate aminotransferase: RYJ27_02825.
- Mercaptopyruvate => 3-Mercaptolactate. 3-Mercaptolactate + NAD+ <=> Mercaptopyruvate + NADH + H+ (R03104, EC 1.1.1.27). Catalysed by L-lactate dehydrogenase: RYJ27_01215.
- Mercaptopyruvate => Pyruvate. Mercaptopyruvate + Thioredoxin <=> Hydrogen sulfide + Pyruvate + Thioredoxin disulfide (R03105, EC 2.8.1.2). Catalysed by thiosulfate/3-mercaptopyruvate sulfurtransferase: RYJ27_06225.
- L-Cysteine <=> Mercaptopyruvate. L-Cysteine + 2-Oxoglutarate <=> Mercaptopyruvate + Glutamate (R00896, EC 2.6.1.1). Catalysed by aspartate aminotransferase: RYJ27_02825.
- L-Cysteate <=> 3-Sulfopyruvate. L-Cysteate + 2-Oxoglutarate <=> 3-Sulfopyruvate + L-Glutamate (R02433, EC 2.6.1.1). Catalysed by aspartate aminotransferase: RYJ27_02825.
- L-Cystine => Thiocysteine. L-Cystine + H2O <=> Pyruvate + Ammonia + Thiocysteine (R02408, EC 4.4.1.13). Catalysed by cysteine-S-conjugate beta-lyase: RYJ27_06935.
- O-Phospho-L-serine <=> 3-Phosphonooxypyruvate. O-Phospho-L-serine + 2-Oxoglutarate <=> 3-Phosphonooxypyruvate + L-Glutamate (R04173, EC 2.6.1.52). Catalysed by phosphoserine aminotransferase: serC (RYJ27_10150).
- 3-Phosphonooxypyruvate <=> 3-Phospho-D-glycerate. 3-Phospho-D-glycerate + NAD+ <=> 3-Phosphonooxypyruvate + NADH + H+ (R01513, EC 1.1.1.95). Catalysed by D-3-phosphoglycerate dehydrogenase / 2-oxoglutarate reductase: serA (RYJ27_07435).
- O-Phospho-L-serine => L-Cysteine. O-Phospho-L-serine + Hydrogen sulfide <=> L-Cysteine + Orthophosphate (R07274, EC 2.5.1.47). Catalysed by cysteine synthase: cysK.
- 1-Aminocyclopropane-1-carboxylate => 2-Oxobutanoate. 1-Aminocyclopropane-1-carboxylate + H2O <=> 2-Oxobutanoate + Ammonia (R00997, EC 3.5.99.7). Catalysed by 1-aminocyclopropane-1-carboxylate deaminase: RYJ27_08075.
- (2R)-3-Sulfolactate <=> 3-Sulfopyruvate. (2R)-3-Sulfolactate + NAD+ <=> 3-Sulfopyruvate + NADH + H+ (R07136, EC 1.1.1.37). Catalysed by malate dehydrogenase: RYJ27_00795.

This pathway is Cysteine and methionine metabolism - Microbacterium limosum.
KEGG pathway mliy00270
Class: Metabolism > Amino acid metabolism

Modules complete in this genome
- Cysteine biosynthesis, serine => cysteine (M00021)
